A KEGG organism pathway
Organism: Populus nigra (Lombardy poplar) (Eukaryotes > Plants > Eudicots > Willow family)
Genes are placed on KEGG's reference pathway by orthology. The organism may not use every step.

Genes
- 133681132: uncharacterized protein LOC133681132 [K01190; EC 3.2.1.23]
- 133701458: uncharacterized protein LOC133701458 [K01190; EC 3.2.1.23]
- 133673173: alpha-mannosidase isoform X1 [K01191; EC 3.2.1.24]
- 133678548: probable alpha-mannosidase At5g13980 [K01191; EC 3.2.1.24]
- 133681955: probable alpha-mannosidase At5g13980 isoform X1 [K01191; EC 3.2.1.24]
- 133692022: alpha-mannosidase At3g26720-like isoform X1 [K01191; EC 3.2.1.24]
- 133677871: alpha-L-fucosidase 1-like [K01206; EC 3.2.1.51]
- 133680105: alpha-L-fucosidase 1 [K01206; EC 3.2.1.51]
- 133697041: cytosolic endo-beta-N-acetylglucosaminidase 1-like [K01227; EC 3.2.1.96]
- 133697042: cytosolic endo-beta-N-acetylglucosaminidase 1-like [K01227; EC 3.2.1.96]
- 133681884: probable isoaspartyl peptidase\/L-asparaginase 3 isoform X1 [K01444; EC 3.5.1.26]
- 133700491: beta-galactosidase 17 isoform X1 [K12309; EC 3.2.1.23]
- 133667834: beta-hexosaminidase 2-like [K12373; EC 3.2.1.52]
- 133696726: beta-hexosaminidase 1 [K12373; EC 3.2.1.52]
- 133704778: beta-hexosaminidase 3-like [K12373; EC 3.2.1.52]
- 133705172: beta-hexosaminidase 3-like [K12373; EC 3.2.1.52]
- 133706386: beta-hexosaminidase 2-like [K12373; EC 3.2.1.52]
- 133679913: alpha-L-fucosidase 2-like isoform X1 [K15923; EC 3.2.1.51]
- 133680388: alpha-L-fucosidase 2-like isoform X1 [K15923; EC 3.2.1.51]
- 133681030: alpha-L-fucosidase 2-like isoform X1 [K15923; EC 3.2.1.51]
- 133693683: alpha-L-fucosidase 2-like isoform X1 [K15923; EC 3.2.1.51]
- 133668558: uncharacterized protein LOC133668558 [K17108; EC 3.2.1.45]
- 133698402: uncharacterized protein LOC133698402 isoform X1 [K17108; EC 3.2.1.45]
- 133701836: uncharacterized protein LOC133701836 [K17108; EC 3.2.1.45]
- 133702357: uncharacterized protein LOC133702357 isoform X1 [K17108; EC 3.2.1.45]

The pathway described above: Other glycan degradation - Populus nigra (Lombardy poplar)
KEGG pathway pnz00511
Class: Metabolism > Glycan biosynthesis and metabolism
